Organism: Neodrepanis coruscans. Proteins placed by automatic annotation (unreviewed entries).

Member: 4-hydroxybenzoate polyprenyltransferase (EC 2.5.1.39). Genes: Ubiad1 (NEOCOR_R05035, A0A7L2RMW6)
  all-trans-decaprenyl diphosphate + 4-hydroxybenzoate = 4-hydroxy-3-(all-trans-decaprenyl)benzoate + diphosphate [RHEA:44564]
  menadiol + (2E,6E,10E)-geranylgeranyl diphosphate = menaquinol-4 + diphosphate [RHEA:74083]
Other members. Genes: Coq8a (NEOCOR_R03929, A0A7L2RH00)

Pathway: ubiquinone biosynthesis (cofactor biosynthesis) in Neodrepanis coruscans.
